Phytohormone action > signalling peptides > NCRP (non-cysteine-rich-peptide) category > PIP/PIPL-peptide activity > PIP/PIPL peptide receptor (RLK7)
Punica granatum, MapMan bin assignment (PLAZA 5.0)

Identifier: 11.10.1.1.2
Parent bin: Phytohormone action > signalling peptides > NCRP (non-cysteine-rich-peptide) category > PIP/PIPL-peptide activity

Genes assigned to this bin (3):
- PGR031G2221
- PGR042G1539
- PGR083G1018
